Pathway: Endocytosis - Phlebotomus papatasi
KEGG pathway ppap04144
Organism: Phlebotomus papatasi (Eukaryotes > Animals > Insects > Diptera)
Derived from the reference map by orthology, which does not show that the pathway is active here.
Only part of this genome's gene assignments is listed here.
Class: Cellular Processes > Transport and catabolism

Endocytosis is a mechanism for cells to remove ligands, nutrients, and plasma membrane (PM) proteins, and lipids from the cell surface, bringing them into the cell interior. Transmembrane proteins entering through clathrin-dependent endocytosis (CDE) have sequences in their cytoplasmic domains that bind to the APs (adaptor-related protein complexes) and enable their rapid removal from the PM. In addition to APs and clathrin, there are numerous accessory proteins including dynamin. Depending on the various proteins that enter the endosome membrane, these cargoes are sorted to distinct destinations. Some cargoes, such as nutrient receptors, are recycled back to the PM. Ubiquitylated membrane proteins, such as activated growth-factor receptors, are sorted into intraluminal vesicles and eventually end up in the lysosome lumen via multivesicular endosomes (MVEs). There are distinct mechanisms of clathrin-independent endocytosis (CIE) depending upon the cargo and the cell type.

## Interactions and regulation (reference wiring, genes placed by orthology)
- Key: -> activation, -| inhibition, => induced expression, =| repressed expression, --- binding, -+- dissociation, ..> indirect effect, -/- lost interaction, ... state change.
- babo phosphorylates Smox
- the complex of EndoA/EndoB + Cbl --- Egfr
- the complex of lqf + Eps-15 --- Egfr
- Cbl group (Cbl, Nedd4, Traf6, elgi, Smurf, Su(dx)) ubiquitinates Egfr
- Vps45 --- Rbsn-5
- Rbsn-5 --- Past1
- Past1 --- Rip11
- Rip11 --- Rab11
- Vps60 --- 129805660 [VPS4]
- Chmp1 --- 129805660 [VPS4]; Vps2
- Hrs --- Stam
- Mvb12 --- ALiX

## Genes
- PIP5K59B (129804752): phosphatidylinositol 4-phosphate 5-kinase type-1 alpha isoform X1 [K00889; EC 2.7.1.68]
- Gprk1 (129802966): G protein-coupled receptor kinase 1 [K00910; EC 2.7.11.15]
- Pld (129798166): phospholipase D1/2 [K01115; EC 3.1.4.4]
- shi (129802729): dynamin 1/3 [K01528; EC 3.6.5.5]
- Traf6 (129803422): TNF receptor-associated factor 6 [K03175; EC 2.3.2.27]
- 129798266: heat shock 70kDa protein 1/6/8 [K03283]
- 129804007: heat shock 70kDa protein 1/6/8 [K03283]
- Hsc70-2 (129806214): heat shock 70kDa protein 1/6/8 [K03283]
- 129806659: heat shock 70kDa protein 1/6/8 [K03283]
- baz (129805485): partitioning defective protein 3 [K04237]
- Egfr (129800426): epidermal growth factor receptor isoform X1 [K04361; EC 2.7.10.1]
- Cdc42 (129809694): cell division control protein 42 [K04393]
- krz (129802186): beta-arrestin [K04439]
- Rho1 (129810080): Ras homolog gene family, member A [K04513]
- Chc (129809761): clathrin heavy chain [K04646]
- babo (129801824): TGF-beta receptor type-1 [K04674; EC 2.7.11.30]
- Smurf (129803675): E3 ubiquitin ligase SMURF1/2 [K04678; EC 2.3.2.26]
- Sara (129802987): MAD, mothers against decapentaplegic interacting protein [K04679]
- Stam (129805902): signal transducing adaptor molecule [K04705]
- Cbl (129801926): E3 ubiquitin-protein ligase CBL [K04707; EC 2.3.2.27]
- Su(dx) (129806838): NEDD4-like E3 ubiquitin-protein ligase WWP1 [K05633; EC 2.3.2.26]
- Src64B (129802895): tyrosine-protein kinase Src64B [K05704; EC 2.7.10.2]
- Arpc5 (129807620): actin related protein 2/3 complex, subunit 5 [K05754]
- Arpc4 (129798127): actin related protein 2/3 complex, subunit 4 [K05755]
- Arpc3A (129810304): actin related protein 2/3 complex, subunit 3 [K05756]
- Arpc1 (129809852): actin related protein 2/3 complex, subunit 1A/1B [K05757]
- Arpc2 (129806444): actin related protein 2/3 complex, subunit 2 [K05758]
- aPKC (129801945): atypical protein kinase C isoform X1 [K06069; EC 2.7.11.13]
- 129809323: atypical protein kinase C-like isoform X1 [K06069; EC 2.7.11.13]
- par-6 (129803710): partitioning defective protein 6 [K06093]
- Lerp (129806022): insulin-like growth factor 2 receptor [K06564]
- Rab35 (129809759): Ras-related protein Rab-35 [K07876]
- Rab5 (129805724): Ras-related protein Rab-5B [K07888]
- Rab7 (129799356): Ras-related protein Rab-7A [K07897; EC 3.6.5.2]
- Rab8 (129810172): Ras-related protein Rab-8A [K07901]
- Rab10 (129799638): Ras-related protein Rab-10 [K07903]
- Rab11 (129810032): Ras-related protein Rab-11A [K07904]
- Arf79F (129803275): ADP-ribosylation factor 1/2 [K07937]
- Arf102F (129799468): ADP-ribosylation factor 4 [K07939]
- Arf51F (129800645): ADP-ribosylation factor 6 [K07941]
- Gprk2 (129798188): G protein-coupled receptor kinase 2 [K08291; EC 2.7.11.16]
- cpa (129804586): F-actin-capping protein subunit alpha [K10364]
- cpb (129806588): F-actin-capping protein subunit beta [K10365]
- Khc (129805585): kinesin family member 5 (plus-end-directed kinesin ATPase) [K10396; EC 5.6.1.3]
- Nedd4 (129804648): E3 ubiquitin-protein ligase NEDD4 [K10591; EC 2.3.2.26]
- EndoA (129803572): endophilin-A [K11247]
- EndoB (129798896): endophilin-B1 [K11248]
- AP-2alpha (129806821): AP-2 complex subunit alpha [K11824]
- AP-2mu (129800623): AP-2 complex subunit mu-1 [K11826]
- AP-2sigma (129798389): AP-2 complex subunit sigma-1 [K11827]
- Usp8 (129802949): ubiquitin carboxyl-terminal hydrolase 8 [K11839; EC 3.4.19.12]
- 129806271: STAM-binding protein [K11866; EC 3.4.19.12]
- elgi (129804600): E3 ubiquitin-protein ligase NRDP1 [K11981; EC 2.3.2.27]
- Hrs (129807628): hepatocyte growth factor-regulated tyrosine kinase substrate [K12182]
- TSG101 (129800649): ESCRT-I complex subunit TSG101 [K12183]
- Vps28 (129804941): ESCRT-I complex subunit VPS28 [K12184]
- Vsp37A (129809442): vacuolar protein sorting-associated protein 37A [K12185]
- Vps37B (129809507): vacuolar protein sorting-associated protein 37B [K12185]
- Mvb12 (129810349): ESCRT-I complex subunit MVB12 [K12186]
- lsn (129799869): ESCRT-II complex subunit VPS22 [K12188]
- Vps25 (129798979): ESCRT-II complex subunit VPS25 [K12189]
- Vps2 (129799224): charged multivesicular body protein 2A [K12191]
- Vps24 (129799140): charged multivesicular body protein 3 [K12193]
- Vps20 (129801588): charged multivesicular body protein 6 [K12195]
- 129805660: vacuolar protein-sorting-associated protein 4 [K12196]
- Chmp1 (129800241): charged multivesicular body protein 1 [K12197]
- Vps60 (129801585): charged multivesicular body protein 5 [K12198]
- ALiX (129809870): programmed cell death 6-interacting protein [K12200]
- lqf (129800725): epsin [K12471]
- Eps-15 (129800393): epidermal growth factor receptor substrate 15 [K12472]
- Dab (129802377): disabled homolog 2 [K12475]
- Vps45 (129807316): vacuolar protein sorting-associated protein 45 [K12479]
- Rbpn-5 (129807912): Rab GTPase-binding effector protein 1 [K12480]
- Rbsn-5 (129801697): rabenosyn-5 [K12481]
- 129810339: RUN and FYVE domain-containing protein 1/2 [K12482]
- Past1 (129798144): EH domain-containing protein 1 [K12483]
- Rip11 (129807871): Rab11 family-interacting protein 1/2/5 [K12484]
- nuf (129802855): Rab11 family-interacting protein 3/4 [K12485]
- 129803641: stromal membrane-associated protein [K12486]
- Git (129800396): G protein-coupled receptor kinase interactor 2 [K12487]
- Asap (129800604): Arf-GAP with SH3 domain, ANK repeat and PH domain-containing protein [K12488]
- CenB1A (129804225): Arf-GAP with coiled-coil, ANK repeat and PH domain-containing protein [K12489]
- CenG1A (129807338): Arf-GAP with GTPase, ANK repeat and PH domain-containing protein 1/3/4/5/6/9/11 [K12491]
- ArfGAP1 (129804596): ADP-ribosylation factor GTPase-activating protein 1 [K12492]
- ArfGAP3 (129801500): ADP-ribosylation factor GTPase-activating protein 2/3 [K12493]
- Efa6 (129809950): PH and SEC7 domain-containing protein [K12494]
- siz (129802822): IQ motif and SEC7 domain-containing protein [K12495]
- Amph (129804672): amphiphysin [K12562]
- 129802833: charged multivesicular body protein 7 [K15053]
- Arp2 (129806157): actin-related protein 2 [K17260]
- Snx1 (129806168): sorting nexin-1/2 [K17917]
- Snx3 (129802748): sorting nexin-3/12 [K17918]
- step (129805672): cytohesin [K18441]
- Sec71 (129807992): brefeldin A-inhibited guanine nucleotide-exchange protein [K18442]
- garz (129803161): Golgi-specific brefeldin A-resistance guanine nucleotide exchange factor 1 [K18443]
- wash (129803606): WASH complex subunit 1 [K18461]
- CCDC53 (129806664): WASH complex subunit 3 [K18463]
- SWIP (129801771): WASH complex subunit 4 [K18465]
- Vps26 (129798713): vacuolar protein sorting-associated protein 26A/B [K18466]
- Vps29 (129808754): vacuolar protein sorting-associated protein 29 [K18467]
- Vps35 (129802477): vacuolar protein sorting-associated protein 35 [K18468]
- Arp3 (129803895): actin-related protein 3 [K18584]
- 129810311: spartin [K19366]
- Ist1 (129804350): vacuolar protein sorting-associated protein IST1 [K19476]
- Smox (129804915): mothers against decapentaplegic homolog 3 [K23605]
- WASp (129798040): neural Wiskott-Aldrich syndrome protein [K23612]
